Dimethylallyl diphosphate biosynthesis in Megasphaera vaginalis (ex Srinivasan et al. 2021)

Class: Isoprenoid biosynthesis. Proteins placed by automatic annotation (unreviewed entries).

Sub-pathway: dimethylallyl diphosphate from (2E)-4-hydroxy-3-methylbutenyl diphosphate
Step 1 of 1: 4-hydroxy-3-methylbut-2-enyl diphosphate reductase (EC 1.17.7.4). Genes: ispH (HMPREF1250_0796, U7UFS3)
  isopentenyl diphosphate + 2 oxidized [2Fe-2S]-[ferredoxin] + H2O = (2E)-4-hydroxy-3-methylbut-2-enyl diphosphate + 2 reduced [2Fe-2S]-[ferredoxin] + 2 H(+) [RHEA:24488]
  dimethylallyl diphosphate + 2 oxidized [2Fe-2S]-[ferredoxin] + H2O = (2E)-4-hydroxy-3-methylbut-2-enyl diphosphate + 2 reduced [2Fe-2S]-[ferredoxin] + 2 H(+) [RHEA:24825]
